Organism: Achromobacter insolitus. Proteins placed by automatic annotation (unreviewed entries).

Sub-pathway: L-glutamate from L-proline
Step 2 of 2: L-glutamate gamma-semialdehyde dehydrogenase (EC 1.2.1.88); proline dehydrogenase (EC 1.5.5.2). Genes: putA (LMG6000_05066, A0A6S7FG02)
  L-glutamate 5-semialdehyde + NAD(+) + H2O = L-glutamate + NADH + 2 H(+) [RHEA:30235]
  L-proline + a quinone = (S)-1-pyrroline-5-carboxylate + a quinol + H(+) [RHEA:23784]

Pathway: L-proline degradation into L-glutamate (amino-acid degradation) in Achromobacter insolitus.
